A KEGG organism pathway
Organism: Plasmodium malariae (Eukaryotes > Protists > Alveolates > Apicomplexans)
The steps and any description are KEGG's general ones. This genome's genes are matched to them by orthology.

## Interactions and regulation (reference wiring, genes placed by orthology)
- Key: -> activation, -| inhibition, => induced expression, =| repressed expression, --- binding, -+- dissociation, ..> indirect effect, -/- lost interaction, ... state change.
- Calcium cation is linked to CDPK4 group (CDPK4, CDPK1, CDPK3, CDPK5) (relation type not given)

## Genes
- HSP70 (PMUG01_05027200): heat shock protein 70, putative [K03283]
- MAPK2 (PMUG01_09023300): mitogen-activated protein kinase 2, putative [K04371; EC 2.7.11.24]
- PMUG01_13054200: cytochrome c, putative [K08738]
- PMUG01_14028400: cytochrome c2 precursor, putative [K08738]
- CDPK4 (PMUG01_03024000): calcium-dependent protein kinase 4, putative [K13412; EC 2.7.11.1]
- CDPK1 (PMUG01_04014900): calcium-dependent protein kinase 1, putative [K13412; EC 2.7.11.1]
- CDPK3 (PMUG01_08046100): calcium-dependent protein kinase 3, putative [K13412; EC 2.7.11.1]
- CDPK5 (PMUG01_12027000): calcium-dependent protein kinase 5, putative [K13412; EC 2.7.11.1]
- AMA1 (PMUG01_09042600): apical merozoite antigen 1 [K13845]
- RON2 (PMUG01_12065000): rhoptry neck protein 2 [K14145]

Name of this pathway: Toxoplasmosis - Plasmodium malariae
KEGG pathway pmal05145
Class: Human Diseases > Infectious disease: parasitic

Toxoplasma gondii is an obligate intracellular parasite that is prevalent worldwide. The tachyzoite form acquired by oral ingestion downmodulates proinflammatory signaling pathways via various mechanisms. During early infection, nuclear translocation of NFkB is temporally blocked and p38 MAPK phosphorylation is prevented, suppressing IL-12 production. Another pathway for IL-12 induction occurs through CCR5 dependent pathway, but parasitic induction of an eicosanoid LXA4 contributes to the downregulation of IL-12. Direct activation of STAT3 by the parasite enhance anti-inflammatory function of IL-10 and TGF beta. T. gondii can cause lifelong chronic infection by establishing an anti-apoptotic environment through induction of bcl-2 or IAPs and by redirecting LDL-mediated cholesterol transport to scavenge nutrients from the host.
